A KEGG organism pathway
Organism: Alicyclobacillus mengziensis (Prokaryotes > Bacteria > Bacilli > Alicyclobacillus)
The steps and any description are KEGG's general ones. This genome's genes are matched to them by orthology.

## Reactions
  Sedoheptulose 7-phosphate <=> D-glycero-beta-D-manno-Heptose 7-phosphate (R05645, EC 5.3.1.28). Catalysed by D-sedoheptulose 7-phosphate isomerase: JZ786_00195.
  D-glycero-beta-D-manno-Heptose 1,7-bisphosphate => D-glycero-beta-D-manno-Heptose 1-phosphate. D-glycero-beta-D-manno-Heptose 1,7-bisphosphate + H2O <=> D-glycero-beta-D-manno-Heptose 1-phosphate + Orthophosphate (R05647, EC 3.1.3.82). Catalysed by D-glycero-D-manno-heptose 1,7-bisphosphate phosphatase: JZ786_15650.
  Sedoheptulose 7-phosphate <=> D-glycero-alpha-D-manno-Heptose 7-phosphate (R09769, EC 5.3.1.28). Catalysed by D-sedoheptulose 7-phosphate isomerase: JZ786_00195.
  D-glycero-alpha-D-manno-Heptose 7-phosphate => D-glycero-alpha-D-manno-Heptose 1,7-bisphosphate. D-glycero-alpha-D-manno-Heptose 7-phosphate + ATP <=> D-glycero-alpha-D-manno-Heptose 1,7-bisphosphate + ADP (R09770, EC 2.7.1.168). Catalysed by D-glycero-alpha-D-manno-heptose-7-phosphate kinase: JZ786_00205.
  D-glycero-alpha-D-manno-Heptose 1,7-bisphosphate => D-glycero-alpha-D-manno-Heptose 1-phosphate. D-glycero-alpha-D-manno-Heptose 1,7-bisphosphate + H2O <=> D-glycero-alpha-D-manno-Heptose 1-phosphate + Orthophosphate (R09771, EC 3.1.3.83). Catalysed by D-glycero-D-manno-heptose 1,7-bisphosphate phosphatase: JZ786_15650.

## Other genes on the map
  JZ786_03845: glycosyltransferase [K02840; EC 2.4.1.-]

This pathway is Lipopolysaccharide biosynthesis - Alicyclobacillus mengziensis.
KEGG pathway afx00540
Class: Metabolism > Glycan biosynthesis and metabolism
